485880.11 (emmamglass/ProbioticsAndWomensHealth): Methane metabolism
Organism: Pseudomonas kurunegalensis
12 reactions and 20 genes.
The model file names no subsystems; reactions are grouped by the subsystem or pathway that their identifiers have in BiGG, VMH, KEGG or MetaCyc, so a group may be only a fragment of its pathway.
The model names genes by KEGG entries, such as apre:CNX65_31170. These are probably homologs, not this organism's own genes.

- 10-[(2S,3S,4R)-5-{[(1S)-1-carboxylatoethyl phosphonato]oxy}-2,3,4-trihydroxypentyl]-8-hydroxy- 2,4-dioxo-2H,3H,4H,10H-pyrimido[4,5-b]quinolin-3-ide + L-Glutamate + GTP -> Coenzyme F420-1 + Phosphate + GDP + H+ in the cytosol. L-glutamate:coenzyme F420-0 ligase (GDP-forming) (EC 6.3.2.31), encoded by apre:CNX65_31170.
- L-Glutamate + GTP + Coenzyme F420-1 -> Phosphate + GDP + H+ + Coenzyme F420 in the cytosol. L-glutamate:coenzyme F420-1 ligase (GDP-forming) (EC 6.3.2.34), encoded by apre:CNX65_31170.
- ATP + L-Glutamate + Coenzyme F420 -> 5-O-({[(2S)-1-{[(1S)-1-carboxylato-4-{[(1S)-1-carboxylato-4-{[(1S)-1,3-dicarboxylatopropyl]amino}-4-oxobutyl]amino}-4-oxobutyl]amino}-1-oxopropan-2-yl]oxy}phosphinato)-1-deoxy-1-(8-hydroxy-2,4-dioxo-2H-pyrimido[4,5-b]quinolin-3-id-10(4H)-yl)-D-ribitol + ADP + Phosphate + H+ in the cytosol. L-glutamate:coenzyme gamma-F420-2 (ADP-forming) (EC 6.3.2.32), encoded by fpl:Ferp_2172.
- Methanamine + L-Glutamate <-> N-Methyl-L-glutamate + NH3 in the cytosol. Methylamine:L-glutamate N-methyltransferase (EC 2.1.1.21), encoded by rain:Rai3103_06905 or ppt:PPS_3153 or ppt:PPS_3154 or tee:Tel_14685 or ppg:PputGB1_2250.
- H4MPT + L-Serine <-> 5,10-Methylenetetrahydromethanopterin + H2O + Glycine in the cytosol. 5,10-methylenetetrahydromethanopterin:glycine hydroxymethyltransferase (EC 2.1.2.-, 2.1.2.1), encoded by aji:C0Z10_10315 or ppu:PP_0322 or ppu:PP_0671.
- S-(Hydroxymethyl)glutathione + NAD <-> S-Formylglutathione + NADH + H+ in the cytosol. RXN-2962 (EC 1.-.-.-, 1.1.1.284), encoded by bts:Btus_1061 or bmq:BMQ_0823 or carg:RSJ17_17045 or ppg:PputGB1_1170.
- H2O + S-Formylglutathione <-> GSH + Formate + H+ in the cytosol. S-FORMYLGLUTATHIONE-HYDROLASE-RXN (EC 3.1.2.12), encoded by ppg:PputGB1_1171.
- NADP + Formate -> NADPH + CO2 in the cytosol. Formate dehydrogenase (NADP+) (EC 1.17.1.10, 1.2.1.43), encoded by gme:Gmet_3022.
- CoM-S-S-CoB + Dihydromethanophenazine <-> HTP + Methanophenazine + CoM in the cytosol. Coenzyme B:coenzyme M:methanophenazine oxidoreductase (EC 1.8.98.1), encoded by tmp:F9Y86_13675.
- CO2 + 3 H+ + Reducedferredoxin <-> H2O + CO + Oxidizedferredoxin in the cytosol. carbon-monoxide,water:ferredoxin oxidoreductase (EC 1.2.7.4), encoded by mmd:GYY_08350.
- Glycerone-phosphate + Glyceraldehyde3-phosphate <-> D-fructose-1,6-bisphosphate in the cytosol. Fructose-Bisphosphate Aldolase, Putative (EC 4.1.2.13), encoded by ppg:PputGB1_5009.
- D-fructose-1,6-bisphosphate + H2O <-> D-fructose-6-phosphate + Phosphate in the cytosol. Fructose-1,6-Bisphosphatase, Putative / D-Fructose-1,6-Bisphosphate 1-Phosphohydrolase, Putative / Fbpase, Putative (EC 3.1.3.11), encoded by ppt:PPS_4885.

Genes: apre:CNX65_31170, rain:Rai3103_06905, ppt:PPS_3153, ppt:PPS_3154, tee:Tel_14685, ppg:PputGB1_2250, ppt:PPS_4885, aji:C0Z10_10315, ppu:PP_0322, ppu:PP_0671, bts:Btus_1061, bmq:BMQ_0823, carg:RSJ17_17045, ppg:PputGB1_1170, tmp:F9Y86_13675, gme:Gmet_3022, mmd:GYY_08350, ppg:PputGB1_5009, ppg:PputGB1_1171, fpl:Ferp_2172